Protoporphyrin-IX biosynthesis in Streptomyces niveus

Class: Porphyrin-containing compound metabolism. Proteins placed by automatic annotation (unreviewed entries).

Sub-pathway: 5-aminolevulinate from L-glutamyl-tRNA(Glu)
Step 1 of 2: glutamyl-tRNA reductase (EC 1.2.1.70). Genes: hemA (BBN63_13870, A0A1U9QTM7)
  (S)-4-amino-5-oxopentanoate + tRNA(Glu) + NADP(+) = L-glutamyl-tRNA(Glu) + NADPH + H(+) [RHEA:12344]
Step 2 of 2: glutamate-1-semialdehyde 2,1-aminomutase (EC 5.4.3.8). Genes: hemL (BBN63_13575, A0A1U9QSE5)
  (S)-4-amino-5-oxopentanoate = 5-aminolevulinate [RHEA:14265]

Sub-pathway: coproporphyrinogen-III from 5-aminolevulinate
Step 1 of 4: porphobilinogen synthase (EC 4.2.1.24). Genes: BBN63_13855 (A0A1U9QSD2)
  2 5-aminolevulinate = porphobilinogen + 2 H2O + H(+) [RHEA:24064]
Step 4 of 4: uroporphyrinogen decarboxylase (EC 4.1.1.37). Genes: hemE (BBN63_06620, A0A1U9QP36)
  uroporphyrinogen III + 4 H(+) = coproporphyrinogen III + 4 CO2 [RHEA:19865]
